Nicotinate and nicotinamide metabolism - Pseudomonas danubii JDS02PS016
KEGG pathway pdan00760
Organism: Pseudomonas danubii JDS02PS016
Derived from the reference map by orthology, which does not show that the pathway is active here.
Only part of this genome's gene assignments is listed here.
Class: Metabolism > Metabolism of cofactors and vitamins

Reactions
- Iminoaspartate => Quinolinate. Quinolinate + 2 H2O + Orthophosphate <=> Iminoaspartate + Glycerone phosphate (R04292, EC 2.5.1.72). Catalysed by quinolinate synthase: nadA (PFZ56_28410).
- Deamino-NAD+ => NAD+. ATP + Deamino-NAD+ + Ammonia <=> AMP + Diphosphate + NAD+ (R00189, EC 6.3.1.5). Catalysed by NAD+ synthase: nadE (PFZ56_08780), nadE (PFZ56_17960).
- Nicotinate D-ribonucleotide <=> Nicotinate. Nicotinate D-ribonucleotide + Diphosphate + ADP + Orthophosphate <=> Nicotinate + 5-Phospho-alpha-D-ribose 1-diphosphate + ATP + H2O + H+ (R01724, EC 6.3.4.21). Catalysed by nicotinate phosphoribosyltransferase: pncB (PFZ56_08785), pncB (PFZ56_17955).
- Nicotinate D-ribonucleotide => Nicotinate D-ribonucleoside. Nicotinate D-ribonucleotide + H2O <=> Nicotinate D-ribonucleoside + Orthophosphate (R03346, EC 3.1.3.5). Catalysed by 5'/3'-nucleotidase: surE (PFZ56_11790).
- Deamino-NAD+ => Nicotinate D-ribonucleotide. Deamino-NAD+ + H2O <=> AMP + Nicotinate D-ribonucleotide (R03004, EC 3.6.1.22, 3.6.1.9). Catalysed by NAD+ diphosphatase: nudC (PFZ56_19660); nucleoside triphosphate diphosphatase: mazG (PFZ56_27445).
- NAD+ => Nicotinamide D-ribonucleotide. NAD+ + H2O <=> AMP + Nicotinamide D-ribonucleotide (R00103, EC 3.6.1.22, 3.6.1.9). Catalysed by NAD+ diphosphatase: nudC; nucleoside triphosphate diphosphatase: mazG.
- Nicotinamide D-ribonucleotide => Nicotinamide-beta-riboside. Nicotinamide D-ribonucleotide + H2O <=> Nicotinamide-beta-riboside + Orthophosphate (R02323, EC 3.1.3.5). Catalysed by 5'/3'-nucleotidase: surE.
